Ethanolamine degradation in Allolucifera butyrica

Class: Amine and polyamine degradation. Proteins placed by automatic annotation (unreviewed entries).

Member: ethanolamine ammonia-lyase (EC 4.3.1.7). Genes: eutC (LUCI_4945, A0A498RFB8), eutB (LUCI_4946, A0A498RKQ9)
  ethanolamine = acetaldehyde + NH4(+) [RHEA:15313]
